A KEGG organism pathway
Organism: Garra rufa (doctor fish) (Eukaryotes > Animals > Fishes > Cypriniformes)
The steps and any description are KEGG's general ones. This genome's genes are matched to them by orthology.

[Interactions and regulation (reference wiring, genes placed by orthology)]
nfs1 activates mpst.
mpst activates mocs3.
141287009 [CTU1] activates ctu2.
nfs1 activates mocs3.
urm1 activates mocs3.
141298773 [MOCS2B] binds mocs3 and mocs2.

[Genes]
mpst (141324424): thiosulfate/3-mercaptopyruvate sulfurtransferase [K01011; EC 2.8.1.1, 2.8.1.2]
141298773: molybdopterin synthase catalytic subunit [K03635; EC 2.8.1.12]
nfs1 (141293323): cysteine desulfurase [K04487; EC 2.8.1.7]
mocs3 (141296146): adenylyltransferase and sulfurtransferase [K11996; EC 2.7.7.80, 2.8.1.11]
urm1 (141299322): ubiquitin related modifier 1 [K12161]
141287009: cytoplasmic tRNA 2-thiolation protein 1 [K14168; EC 2.7.7.-]
ctu2 (141330923): cytoplasmic tRNA 2-thiolation protein 2 [K14169]
mocs2 (141298776): molybdopterin synthase sulfur carrier subunit [K21232]

The pathway described above: Sulfur relay system - Garra rufa (doctor fish)
KEGG pathway grf04122
Class: Genetic Information Processing > Folding, sorting and degradation
